A KEGG organism pathway
Organism: Gordonia polyisoprenivorans (Prokaryotes > Bacteria > Actinomycetota > Gordonia)
Genes are placed on KEGG's reference pathway by orthology. The organism may not use every step.

[Reactions]
Perillyl aldehyde => Perillic acid. Perillyl aldehyde + H2O + NAD+ <=> Perillic acid + NADH + H+ (R06366, EC 1.2.1.3). Catalysed by aldehyde dehydrogenase (NAD+): GPOL_c02580, dhaS1 (GPOL_c14710), GPOL_c37100, GPOL_c42530.
(R)-Limonene => Limonene-1,2-epoxide. (R)-Limonene + NADH + Oxygen + H+ <=> Limonene-1,2-epoxide + NAD+ + H2O (R06398, EC 1.14.13.107). Catalysed by limonene 1,2-monooxygenase: GPOL_c09000.
Limonene-1,2-epoxide => Limonene-1,2-diol. Limonene-1,2-epoxide + H2O <=> Limonene-1,2-diol (R05784, EC 3.3.2.8). Catalysed by limonene-1,2-epoxide hydrolase: GPOL_c13670.
(S)-Limonene => (4S)-Limonene-1,2-epoxide. (S)-Limonene + NADH + H+ + Oxygen <=> (4S)-Limonene-1,2-epoxide + NAD+ + H2O (R09385, EC 1.14.13.107). Catalysed by limonene 1,2-monooxygenase: GPOL_c09000.
(4S)-Limonene-1,2-epoxide => (1R,2R,4S)-Limonene-1,2-diol. (4S)-Limonene-1,2-epoxide + H2O <=> (1R,2R,4S)-Limonene-1,2-diol (R09387, EC 3.3.2.8). Catalysed by limonene-1,2-epoxide hydrolase: GPOL_c13670.
(S)-Limonene => (4S)-Limonene-1,2-epoxide. (S)-Limonene + NADPH + Oxygen + H+ <=> (4S)-Limonene-1,2-epoxide + NADP+ + H2O (R09389, EC 1.14.13.107). Catalysed by limonene 1,2-monooxygenase: GPOL_c09000.
(R)-Limonene => Limonene-1,2-epoxide. (R)-Limonene + NADPH + Oxygen + H+ <=> Limonene-1,2-epoxide + NADP+ + H2O (R09393, EC 1.14.13.107). Catalysed by limonene 1,2-monooxygenase: GPOL_c09000.

Name of this pathway: Limonene and pinene degradation - Gordonia polyisoprenivorans
KEGG pathway gpo00903
Class: Metabolism > Metabolism of terpenoids and polyketides
